# Cellular respiration > oxidative phosphorylation > ATP synthase complex > peripheral MF1 subcomplex > subunit delta_

Organism: Cyanidioschyzon merolae
Source: MapMan bin assignment (Mercator4 X4, Ensembl Plants 39)

Genes assigned to this bin (1):
- CYME_CMN127C (mitochondrial F-type ATPase F1 subunit delta, precursor)

Identifier: 2.4.6.2.5
Parent bin: Cellular respiration > oxidative phosphorylation > ATP synthase complex > peripheral MF1 subcomplex
